Drug metabolism - other enzymes in unclassified Muribaculaceae (metagenomic species pangenome msp_1371)
Subsystem of Gut microbiome atlas model msp_1371, a genome-scale metabolic model of unclassified Muribaculaceae (metagenomic species pangenome msp_1371). It holds 5 reactions.
The model file names no subsystems; reactions are grouped by the subsystem or pathway that their identifiers have in BiGG, VMH, KEGG or MetaCyc, so a group may be only a fragment of its pathway.

- NH3 + Doxifluridine -> H2O + H+ + 5'-Deoxy-5-fluorocytidine in the cytosol. 5'-deoxy-5-fluorocytidine aminohydrolase (EC 3.5.4.5), no gene assigned.
- Ribose 1-phosphate + 5-FU <-> Phosphate + H+ + 5-Fluorouridine in the cytosol. 5-fluorouridine:phosphate alpha-D-ribosyltransferase (EC 2.4.2.3), no gene assigned.
- ATP + 5-Fluorouridine <-> ADP + 5-Fluorouridine monophosphate in the cytosol. ATP:5-fluorouridine 5'-phosphotransferase (EC 2.7.1.48), no gene assigned.
- ATP + Floxuridine -> ADP + 5-Fluorodeoxyuridine monophosphate in the cytosol. ATP:5-fluorodeoxyuridine 5'-phosphotransferase (EC 2.7.1.21), no gene assigned.
- PPi + AMP + L-Glutamate + H+ + 6-Thioguanosine monophosphate -> H2O + ATP + L-Glutamine + 6-Thioxanthine 5'-monophosphate in the cytosol. 6-thioxanthine 5'-monophosphate:L-glutamine amido-ligase (EC 6.3.5.2), no gene assigned.